Transport, extracellular in Aeromonas bestiarum (part 1 of 2)
Subsystem of Aeromonas_bestiarum_S12_bc12_testmultiplegenomes (TheMEMOLab/SalmonMicrobialGenomeAtlas_SMGA), a genome-scale metabolic model of Aeromonas bestiarum. It holds 135 reactions and 211 genes.

1. 2-Hydroxyphenylacetate transport in via proton symport reversible (2HYOXPLACt2r)
   2-Hydroxyphenylacetate [extracellular space] + proton [extracellular space] <=> 2-Hydroxyphenylacetate [cytosol] + proton [cytosol]

2. Acetaldehyde Reversible Transport (ACALDt)
   Acetaldehyde [extracellular space] <=> Acetaldehyde [cytosol]

3. N-Acetyl-D-glucosamine transport via PEP:Pyr PTS (ACGApts)
   N-acetyl-D-glucosamine [extracellular space] + Phosphoenolpyruvate [cytosol] => N-acetyl-D-glucosamine 6-phosphate(2-) [cytosol] + Pyruvate [cytosol]
   Genes: Aeromonas_bestiarum_S12_bc12__testmultiplegenomes.RAST.CDS.1219

4. Acetate Reversible Transport via Proton Symport (ACt2r)
   Acetate [extracellular space] + proton [extracellular space] <=> Acetate [cytosol] + proton [cytosol]
   Genes: Aeromonas_bestiarum_S12_bc12__testmultiplegenomes.RAST.CDS.2348

5. adenine transport in via proton symport, reversible (ADEt2r)
   Adenine [extracellular space] + proton [extracellular space] <=> Adenine [cytosol] + proton [cytosol]
   Genes: Aeromonas_bestiarum_S12_bc12__testmultiplegenomes.RAST.CDS.3510

6. Adenosylcobalamin transport via ABC system (ADOCBLabc)
   Adenosylcobalamin [extracellular space] + ATP [cytosol] + Water [cytosol] => Adenosylcobalamin [cytosol] + ADP [cytosol] + proton [cytosol] + hydrogenphosphate [cytosol]
   Genes: Aeromonas_bestiarum_S12_bc12__testmultiplegenomes.RAST.CDS.1579 or Aeromonas_bestiarum_S12_bc12__testmultiplegenomes.RAST.CDS.2600 or Aeromonas_bestiarum_S12_bc12__testmultiplegenomes.RAST.CDS.1580

7. D-alanyl-D-alanine (DalaDala) transport via ABC system (ALAALAabc)
   D-Alanyl-D-alanine [extracellular space] + ATP [cytosol] + Water [cytosol] => ADP [cytosol] + D-Alanyl-D-alanine [cytosol] + proton [cytosol] + hydrogenphosphate [cytosol]
   Genes: Aeromonas_bestiarum_S12_bc12__testmultiplegenomes.RAST.CDS.945 or Aeromonas_bestiarum_S12_bc12__testmultiplegenomes.RAST.CDS.942

8. L-alanine transport in via proton symport (ALAt2)
   L-alanine [extracellular space] + proton [extracellular space] => L-alanine [cytosol] + proton [cytosol]
   Genes: Aeromonas_bestiarum_S12_bc12__testmultiplegenomes.RAST.CDS.1116

9. Alanine-Sodium symporter (ALAt4r)
   L-alanine [extracellular space] + Sodium [extracellular space] <=> L-alanine [cytosol] + Sodium [cytosol]
   Genes: Aeromonas_bestiarum_S12_bc12__testmultiplegenomes.RAST.CDS.1116

10. arbutin transport via PEP:Pyr PTS (ARBTpts)
   Arbutin [extracellular space] + Phosphoenolpyruvate [cytosol] => Arbutin 6-phosphate [cytosol] + Pyruvate [cytosol]
   Genes: Aeromonas_bestiarum_S12_bc12__testmultiplegenomes.RAST.CDS.1219

11. L-arabinose transport via ABC system (ARBabc), EC 3.6.3.17
   L-arabinose [extracellular space] + ATP [cytosol] + Water [cytosol] => ADP [cytosol] + L-arabinose [cytosol] + proton [cytosol] + hydrogenphosphate [cytosol]
   Genes: Aeromonas_bestiarum_S12_bc12__testmultiplegenomes.RAST.CDS.1868 or Aeromonas_bestiarum_S12_bc12__testmultiplegenomes.RAST.CDS.1869 or (Aeromonas_bestiarum_S12_bc12__testmultiplegenomes.RAST.CDS.1871 or Aeromonas_bestiarum_S12_bc12__testmultiplegenomes.RAST.CDS.1870)

12. L-arginine transport via ABC system (ARGabc), EC 3.6.3.21
   L-arginine [extracellular space] + ATP [cytosol] + Water [cytosol] => ADP [cytosol] + L-arginine [cytosol] + proton [cytosol] + hydrogenphosphate [cytosol]
   Genes: Aeromonas_bestiarum_S12_bc12__testmultiplegenomes.RAST.CDS.3813 or Aeromonas_bestiarum_S12_bc12__testmultiplegenomes.RAST.CDS.3815 or Aeromonas_bestiarum_S12_bc12__testmultiplegenomes.RAST.CDS.3812 or Aeromonas_bestiarum_S12_bc12__testmultiplegenomes.RAST.CDS.2638 or Aeromonas_bestiarum_S12_bc12__testmultiplegenomes.RAST.CDS.3814

13. Y+Lat2 Utilized Transport (r1667)
   L-arginine [extracellular space] + Ornithine [cytosol] <=> L-arginine [cytosol] + Ornithine [extracellular space]
   Genes: Aeromonas_bestiarum_S12_bc12__testmultiplegenomes.RAST.CDS.1454 or Aeromonas_bestiarum_S12_bc12__testmultiplegenomes.RAST.CDS.3937 or Aeromonas_bestiarum_S12_bc12__testmultiplegenomes.RAST.CDS.1699 or Aeromonas_bestiarum_S12_bc12__testmultiplegenomes.RAST.CDS.2223 or Aeromonas_bestiarum_S12_bc12__testmultiplegenomes.RAST.CDS.2332 or Aeromonas_bestiarum_S12_bc12__testmultiplegenomes.RAST.CDS.125

14. ornithine transport via ABC system (ORNabc), EC 3.6.3.21
   ATP [cytosol] + Water [cytosol] + Ornithine [extracellular space] => ADP [cytosol] + proton [cytosol] + Ornithine [cytosol] + hydrogenphosphate [cytosol]
   Genes: Aeromonas_bestiarum_S12_bc12__testmultiplegenomes.RAST.CDS.1864 or Aeromonas_bestiarum_S12_bc12__testmultiplegenomes.RAST.CDS.2638 or Aeromonas_bestiarum_S12_bc12__testmultiplegenomes.RAST.CDS.2637

15. L-asparate transport via proton symport (3 H) (ASPt2_3)
   L-aspartate [extracellular space] + 3 proton [extracellular space] => L-aspartate [cytosol] + 3 proton [cytosol]
   Genes: Aeromonas_bestiarum_S12_bc12__testmultiplegenomes.RAST.CDS.2861 or Aeromonas_bestiarum_S12_bc12__testmultiplegenomes.RAST.CDS.3605

16. Biotin Reversible Transport via Proton Symport (BTNt2)
   Biotin [extracellular space] + proton [extracellular space] <=> Biotin [cytosol] + proton [cytosol]

17. Calcium transport via proton antiport, irreversible (CAt4i)
   calcium(2+) [extracellular space] + proton [cytosol] => calcium(2+) [cytosol] + proton [extracellular space]
   Genes: Aeromonas_bestiarum_S12_bc12__testmultiplegenomes.RAST.CDS.3133 or Aeromonas_bestiarum_S12_bc12__testmultiplegenomes.RAST.CDS.4119

18. Cob(1)alamin transport via ABC system (CBL1abc), EC 3.6.3.33
   ATP [cytosol] + Cob(I)alamin [extracellular space] + Water [cytosol] => ADP [cytosol] + Cob(I)alamin [cytosol] + proton [cytosol] + hydrogenphosphate [cytosol]
   Genes: Aeromonas_bestiarum_S12_bc12__testmultiplegenomes.RAST.CDS.4358 or Aeromonas_bestiarum_S12_bc12__testmultiplegenomes.RAST.CDS.2600 or Aeromonas_bestiarum_S12_bc12__testmultiplegenomes.RAST.CDS.1579 or Aeromonas_bestiarum_S12_bc12__testmultiplegenomes.RAST.CDS.1580

19. cadmium transport out via ABC system (CD2abc1), EC 3.6.3.3, 3.6.3.46
   ATP [cytosol] + Cadmium [cytosol] + Water [cytosol] => ADP [cytosol] + Cadmium [extracellular space] + proton [cytosol] + hydrogenphosphate [cytosol]
   Genes: Aeromonas_bestiarum_S12_bc12__testmultiplegenomes.RAST.CDS.22 or Aeromonas_bestiarum_S12_bc12__testmultiplegenomes.RAST.CDS.3843

20. cadmium transport out via antiport, reversible (CD2t6r)
   Cadmium [cytosol] + proton [extracellular space] + potassium [extracellular space] <=> Cadmium [extracellular space] + proton [cytosol] + potassium [cytosol]
   Genes: Aeromonas_bestiarum_S12_bc12__testmultiplegenomes.RAST.CDS.3846

21. potassium transport via uniport reversible (facilitated diffusion) (Kt1r)
   potassium [extracellular space] <=> potassium [cytosol]

22. Zinc transport out via antiport (ZN2t4)
   proton [extracellular space] + potassium [extracellular space] + Zinc [cytosol] <=> proton [cytosol] + potassium [cytosol] + Zinc [extracellular space]
   Genes: Aeromonas_bestiarum_S12_bc12__testmultiplegenomes.RAST.CDS.3846

23. zinc transport via ABC system (ZNabc), EC 3.6.3.5
   ATP [cytosol] + Water [cytosol] + Zinc [extracellular space] => ADP [cytosol] + proton [cytosol] + hydrogenphosphate [cytosol] + Zinc [cytosol]
   Genes: Aeromonas_bestiarum_S12_bc12__testmultiplegenomes.RAST.CDS.521 or Aeromonas_bestiarum_S12_bc12__testmultiplegenomes.RAST.CDS.519 or Aeromonas_bestiarum_S12_bc12__testmultiplegenomes.RAST.CDS.520

24. L-cysteinylglycine transport via ABC system (CGLYabc)
   ATP [cytosol] + L-cysteinylglycine [extracellular space] + Water [cytosol] => ADP [cytosol] + L-cysteinylglycine [cytosol] + proton [cytosol] + hydrogenphosphate [cytosol]
   Genes: Aeromonas_bestiarum_S12_bc12__testmultiplegenomes.RAST.CDS.945 or Aeromonas_bestiarum_S12_bc12__testmultiplegenomes.RAST.CDS.942

25. choline transport via proton symport, reversible (CHLt2r)
   Choline [extracellular space] + proton [extracellular space] <=> Choline [cytosol] + proton [cytosol]
   Genes: Aeromonas_bestiarum_S12_bc12__testmultiplegenomes.RAST.CDS.530

26. Chitobiose transport via ABC system (CHTBSabc)
   ATP [cytosol] + N,N-diacetylchitobiose [extracellular space] + Water [cytosol] => ADP [cytosol] + N,N-diacetylchitobiose [cytosol] + proton [cytosol] + hydrogenphosphate [cytosol]
   Genes: Aeromonas_bestiarum_S12_bc12__testmultiplegenomes.RAST.CDS.1163 or (Aeromonas_bestiarum_S12_bc12__testmultiplegenomes.RAST.CDS.1168 or Aeromonas_bestiarum_S12_bc12__testmultiplegenomes.RAST.CDS.1167) or Aeromonas_bestiarum_S12_bc12__testmultiplegenomes.RAST.CDS.1166 or Aeromonas_bestiarum_S12_bc12__testmultiplegenomes.RAST.CDS.1164 or Aeromonas_bestiarum_S12_bc12__testmultiplegenomes.RAST.CDS.1165

27. citrate transport in via proton symport (CITt2)
   Citrate [extracellular space] + proton [extracellular space] => Citrate [cytosol] + proton [cytosol]
   Genes: Aeromonas_bestiarum_S12_bc12__testmultiplegenomes.RAST.CDS.3169 or Aeromonas_bestiarum_S12_bc12__testmultiplegenomes.RAST.CDS.3171 or Aeromonas_bestiarum_S12_bc12__testmultiplegenomes.RAST.CDS.3170

28. Chloride/proton antiport (CLt4r)
   2 Chloride [extracellular space] + proton [cytosol] <=> 2 Chloride [cytosol] + proton [extracellular space]
   Genes: Aeromonas_bestiarum_S12_bc12__testmultiplegenomes.RAST.CDS.717

29. CO2 Transporter via Diffusion (CO2t)
   Carbon dioxide [extracellular space] <=> Carbon dioxide [cytosol]

30. cobalt transport in/out via permease (no H+) (COBALTt5)
   Co2+ [cytosol] <=> Co2+ [extracellular space]
   Genes: Aeromonas_bestiarum_S12_bc12__testmultiplegenomes.RAST.CDS.2402 or Aeromonas_bestiarum_S12_bc12__testmultiplegenomes.RAST.CDS.3946

31. D-Alanine Transport via Proton Symport (DALAt2r)
   D-alanine [extracellular space] + proton [extracellular space] <=> D-alanine [cytosol] + proton [cytosol]
   Genes: Aeromonas_bestiarum_S12_bc12__testmultiplegenomes.RAST.CDS.1116

32. deoxycytidine transport in via proton symport reversible (DCYTt2r)
   Deoxycytidine [extracellular space] + proton [extracellular space] <=> Deoxycytidine [cytosol] + proton [cytosol]
   Genes: Aeromonas_bestiarum_S12_bc12__testmultiplegenomes.RAST.CDS.3951 or Aeromonas_bestiarum_S12_bc12__testmultiplegenomes.RAST.CDS.3826 or Aeromonas_bestiarum_S12_bc12__testmultiplegenomes.RAST.CDS.1326 or Aeromonas_bestiarum_S12_bc12__testmultiplegenomes.RAST.CDS.554 or Aeromonas_bestiarum_S12_bc12__testmultiplegenomes.RAST.CDS.3952

33. D-Lactate Transport via Proton Symport (D_LACt2)
   proton [extracellular space] + D-lactate [extracellular space] <=> proton [cytosol] + D-lactate [cytosol]

34. ethanol reversible transport via proton symport (ETOHt2r)
   Ethanol [extracellular space] + proton [extracellular space] <=> Ethanol [cytosol] + proton [cytosol]

35. Fucose 1-phosphate transport via phosphate antiport (F1PPt)
   L-Fucose 1-phosphate [extracellular space] + 2 hydrogenphosphate [cytosol] <=> L-Fucose 1-phosphate [cytosol] + 2 hydrogenphosphate [extracellular space]
   Genes: Aeromonas_bestiarum_S12_bc12__testmultiplegenomes.RAST.CDS.2954

36. Transport of Iron (Fe2+) (FE2t)
   Fe2+ [extracellular space] => Fe2+ [cytosol]
   Genes: Aeromonas_bestiarum_S12_bc12__testmultiplegenomes.RAST.CDS.1571

37. Ferrichrome transport via ABC module (FECRMabc)
   ATP [cytosol] + Ferrichrome [extracellular space] + Water [cytosol] => ADP [cytosol] + Ferrichrome [cytosol] + proton [cytosol] + hydrogenphosphate [cytosol]
   Genes: Aeromonas_bestiarum_S12_bc12__testmultiplegenomes.RAST.CDS.4432 and Aeromonas_bestiarum_S12_bc12__testmultiplegenomes.RAST.CDS.4431 and Aeromonas_bestiarum_S12_bc12__testmultiplegenomes.RAST.CDS.4430

38. formate transport in via proton symport (FORt2r)
   Formate [extracellular space] + proton [extracellular space] <=> Formate [cytosol] + proton [cytosol]
   Genes: Aeromonas_bestiarum_S12_bc12__testmultiplegenomes.RAST.CDS.1902

39. D-fructose transport via PEP:Pyr PTS (FRUpts)
   D-Fructose [extracellular space] + Phosphoenolpyruvate [cytosol] => D-Fructose 1-phosphate [cytosol] + Pyruvate [cytosol]
   Genes: (Aeromonas_bestiarum_S12_bc12__testmultiplegenomes.RAST.CDS.2940 or Aeromonas_bestiarum_S12_bc12__testmultiplegenomes.RAST.CDS.2055) or Aeromonas_bestiarum_S12_bc12__testmultiplegenomes.RAST.CDS.1219 or Aeromonas_bestiarum_S12_bc12__testmultiplegenomes.RAST.CDS.2055 or (Aeromonas_bestiarum_S12_bc12__testmultiplegenomes.RAST.CDS.2057 or Aeromonas_bestiarum_S12_bc12__testmultiplegenomes.RAST.CDS.2956 or Aeromonas_bestiarum_S12_bc12__testmultiplegenomes.RAST.CDS.2940) or (Aeromonas_bestiarum_S12_bc12__testmultiplegenomes.RAST.CDS.2057 or Aeromonas_bestiarum_S12_bc12__testmultiplegenomes.RAST.CDS.2940)

40. fumarate reversible transport via symport (FUMt2r)
   Fumarate [extracellular space] + proton [extracellular space] <=> Fumarate [cytosol] + proton [cytosol]
   Genes: (Aeromonas_bestiarum_S12_bc12__testmultiplegenomes.RAST.CDS.1725 or Aeromonas_bestiarum_S12_bc12__testmultiplegenomes.RAST.CDS.1109) or Aeromonas_bestiarum_S12_bc12__testmultiplegenomes.RAST.CDS.1882 or Aeromonas_bestiarum_S12_bc12__testmultiplegenomes.RAST.CDS.2861 or Aeromonas_bestiarum_S12_bc12__testmultiplegenomes.RAST.CDS.3605

41. Glucose-6-phosphate transport via phosphate antiport (G6Pt6_2)
   D-Glucose 6-phosphate [extracellular space] + 2 hydrogenphosphate [cytosol] <=> D-Glucose 6-phosphate [cytosol] + 2 hydrogenphosphate [extracellular space]
   Genes: Aeromonas_bestiarum_S12_bc12__testmultiplegenomes.RAST.CDS.2954

42. Galactitol transport via PEP:Pyr PTS (GALTpts)
   galactitol [extracellular space] + Phosphoenolpyruvate [cytosol] => Galactitol 1-phosphate [cytosol] + Pyruvate [cytosol]
   Genes: Aeromonas_bestiarum_S12_bc12__testmultiplegenomes.RAST.CDS.1219

43. D-galactose transport via ABC system (GALabc), EC 3.6.3.17
   ATP [cytosol] + D-Galactose [extracellular space] + Water [cytosol] => ADP [cytosol] + D-Galactose [cytosol] + proton [cytosol] + hydrogenphosphate [cytosol]
   Genes: Aeromonas_bestiarum_S12_bc12__testmultiplegenomes.RAST.CDS.113 or Aeromonas_bestiarum_S12_bc12__testmultiplegenomes.RAST.CDS.114 or Aeromonas_bestiarum_S12_bc12__testmultiplegenomes.RAST.CDS.115

44. D-glucosamine transport via PEP:Pyr PTS (GAMpts)
   D-Glucosamine [extracellular space] + Phosphoenolpyruvate [cytosol] => D-Glucosamine 6-phosphate [cytosol] + Pyruvate [cytosol]
   Genes: Aeromonas_bestiarum_S12_bc12__testmultiplegenomes.RAST.CDS.1219

45. Glycoaldehydye reversible transport (GCALDt)
   glycolaldehyde [extracellular space] <=> glycolaldehyde [cytosol]

46. D-glucose transport via PEP:Pyr PTS (GLCpts)
   D-glucose [extracellular space] + Phosphoenolpyruvate [cytosol] => D-Glucose 6-phosphate [cytosol] + Pyruvate [cytosol]
   Genes: Aeromonas_bestiarum_S12_bc12__testmultiplegenomes.RAST.CDS.1219 or Aeromonas_bestiarum_S12_bc12__testmultiplegenomes.RAST.CDS.2944 or Aeromonas_bestiarum_S12_bc12__testmultiplegenomes.RAST.CDS.1218 or Aeromonas_bestiarum_S12_bc12__testmultiplegenomes.RAST.CDS.3244 or Aeromonas_bestiarum_S12_bc12__testmultiplegenomes.RAST.CDS.4330 or Aeromonas_bestiarum_S12_bc12__testmultiplegenomes.RAST.CDS.1220 or Aeromonas_bestiarum_S12_bc12__testmultiplegenomes.RAST.CDS.3244 or Aeromonas_bestiarum_S12_bc12__testmultiplegenomes.RAST.CDS.2944

47. L-glutamine transport via ABC system (GLNabc), EC 3.6.3.21
   ATP [cytosol] + L-glutamine [extracellular space] + Water [cytosol] => ADP [cytosol] + L-glutamine [cytosol] + proton [cytosol] + hydrogenphosphate [cytosol]
   Genes: Aeromonas_bestiarum_S12_bc12__testmultiplegenomes.RAST.CDS.1458 or (Aeromonas_bestiarum_S12_bc12__testmultiplegenomes.RAST.CDS.3702 or Aeromonas_bestiarum_S12_bc12__testmultiplegenomes.RAST.CDS.3701)

48. L-glutamate transport via proton symport, reversible (GLUt2r)
   L-glutamate [extracellular space] + proton [extracellular space] <=> L-glutamate [cytosol] + proton [cytosol]
   Genes: Aeromonas_bestiarum_S12_bc12__testmultiplegenomes.RAST.CDS.2270

49. Glycine betaine transport via ABC system (GLYBabc)
   ATP [cytosol] + glycine betaine [extracellular space] + Water [cytosol] => ADP [cytosol] + glycine betaine [cytosol] + proton [cytosol] + hydrogenphosphate [cytosol]
   Genes: Aeromonas_bestiarum_S12_bc12__testmultiplegenomes.RAST.CDS.889 or Aeromonas_bestiarum_S12_bc12__testmultiplegenomes.RAST.CDS.887 or Aeromonas_bestiarum_S12_bc12__testmultiplegenomes.RAST.CDS.888

50. Glycine betaine transport via proton symport, reversible (GLYBt2r)
   glycine betaine [extracellular space] + proton [extracellular space] <=> glycine betaine [cytosol] + proton [cytosol]
   Genes: Aeromonas_bestiarum_S12_bc12__testmultiplegenomes.RAST.CDS.4085

51. glycerol-3-phosphate transport in via proton symport irreversible (GLYC3Pti)
   Glycerol 3-phosphate [extracellular space] + proton [extracellular space] => Glycerol 3-phosphate [cytosol] + proton [cytosol]
   Genes: Aeromonas_bestiarum_S12_bc12__testmultiplegenomes.RAST.CDS.2675

52. Gly-Cys ABC transporter (GLYCYSabc)
   ATP [cytosol] + Gly-Cys [extracellular space] + Water [cytosol] => ADP [cytosol] + Gly-Cys [cytosol] + proton [cytosol] + hydrogenphosphate [cytosol]
   Genes: (Aeromonas_bestiarum_S12_bc12__testmultiplegenomes.RAST.CDS.1718 or Aeromonas_bestiarum_S12_bc12__testmultiplegenomes.RAST.CDS.1719) or Aeromonas_bestiarum_S12_bc12__testmultiplegenomes.RAST.CDS.1720

53. Glycerol Transport via Channel (GLYCt)
   Glycerol [cytosol] <=> Glycerol [extracellular space]
   Genes: Aeromonas_bestiarum_S12_bc12__testmultiplegenomes.RAST.CDS.2676

54. H2O Transport via Diffusion (H2Ot)
   Water [extracellular space] <=> Water [cytosol]
   Genes: Aeromonas_bestiarum_S12_bc12__testmultiplegenomes.RAST.CDS.3101

55. Hexadecanoate transport via proton symport (HDCAt2)
   proton [extracellular space] + Hexadecanoate (n-C16:0) [extracellular space] => proton [cytosol] + Hexadecanoate (n-C16:0) [cytosol]
   Genes: Aeromonas_bestiarum_S12_bc12__testmultiplegenomes.RAST.CDS.2264 or Aeromonas_bestiarum_S12_bc12__testmultiplegenomes.RAST.CDS.2265

56. Heme transport via ABC system (HEMEti), EC 3.6.3.41
   ATP [cytosol] + Water [cytosol] + Protoheme [extracellular space] => ADP [cytosol] + proton [cytosol] + Protoheme [cytosol] + hydrogenphosphate [cytosol]
   Genes: Aeromonas_bestiarum_S12_bc12__testmultiplegenomes.RAST.CDS.2983 or Aeromonas_bestiarum_S12_bc12__testmultiplegenomes.RAST.CDS.2982 or Aeromonas_bestiarum_S12_bc12__testmultiplegenomes.RAST.CDS.2984 or Aeromonas_bestiarum_S12_bc12__testmultiplegenomes.RAST.CDS.2981

57. Mercury (Hg+2) ABC transporter (HG2abc)
   ATP [cytosol] + Water [cytosol] + Hg2+ [cytosol] => ADP [cytosol] + proton [cytosol] + Hg2+ [extracellular space] + hydrogenphosphate [cytosol]
   Genes: Aeromonas_bestiarum_S12_bc12__testmultiplegenomes.RAST.CDS.22 or Aeromonas_bestiarum_S12_bc12__testmultiplegenomes.RAST.CDS.3843

58. L-histidine transport via ABC system (HISabc), EC 3.6.3.21
   ATP [cytosol] + Water [cytosol] + L-histidine [extracellular space] => ADP [cytosol] + proton [cytosol] + L-histidine [cytosol] + hydrogenphosphate [cytosol]
   Genes: Aeromonas_bestiarum_S12_bc12__testmultiplegenomes.RAST.CDS.1864 or Aeromonas_bestiarum_S12_bc12__testmultiplegenomes.RAST.CDS.2637 or Aeromonas_bestiarum_S12_bc12__testmultiplegenomes.RAST.CDS.2640

59. Hypoxanthine Transport (HYXNt)
   Hypoxanthine [extracellular space] <=> Hypoxanthine [cytosol]
   Genes: Aeromonas_bestiarum_S12_bc12__testmultiplegenomes.RAST.CDS.2233 or Aeromonas_bestiarum_S12_bc12__testmultiplegenomes.RAST.CDS.197

60. Indole transport via proton symport, reversible (INDOLEt2r)
   proton [extracellular space] + Indole [extracellular space] <=> proton [cytosol] + Indole [cytosol]

61. Potassium ABC transporter (Kabc), EC 3.6.3.10, 3.6.3.12
   ATP [cytosol] + Water [cytosol] + potassium [extracellular space] => ADP [cytosol] + proton [cytosol] + potassium [cytosol] + hydrogenphosphate [cytosol]
   Genes: Aeromonas_bestiarum_S12_bc12__testmultiplegenomes.RAST.CDS.4403 or Aeromonas_bestiarum_S12_bc12__testmultiplegenomes.RAST.CDS.4405 or Aeromonas_bestiarum_S12_bc12__testmultiplegenomes.RAST.CDS.4402

62. potassium irreversible transport  via proton symport (Kt2)
   proton [extracellular space] + potassium [extracellular space] => proton [cytosol] + potassium [cytosol]
   Genes: Aeromonas_bestiarum_S12_bc12__testmultiplegenomes.RAST.CDS.4254 or (Aeromonas_bestiarum_S12_bc12__testmultiplegenomes.RAST.CDS.2441 or Aeromonas_bestiarum_S12_bc12__testmultiplegenomes.RAST.CDS.2387) or (Aeromonas_bestiarum_S12_bc12__testmultiplegenomes.RAST.CDS.4255 or Aeromonas_bestiarum_S12_bc12__testmultiplegenomes.RAST.CDS.4540 or Aeromonas_bestiarum_S12_bc12__testmultiplegenomes.RAST.CDS.4256)

63. L-leucine transport via ABC system (LEUabc)
   ATP [cytosol] + Water [cytosol] + L-leucine [extracellular space] => ADP [cytosol] + proton [cytosol] + L-leucine [cytosol] + hydrogenphosphate [cytosol]
   Genes: Aeromonas_bestiarum_S12_bc12__testmultiplegenomes.RAST.CDS.4504 or Aeromonas_bestiarum_S12_bc12__testmultiplegenomes.RAST.CDS.4502 or Aeromonas_bestiarum_S12_bc12__testmultiplegenomes.RAST.CDS.4507 or Aeromonas_bestiarum_S12_bc12__testmultiplegenomes.RAST.CDS.4506 or Aeromonas_bestiarum_S12_bc12__testmultiplegenomes.RAST.CDS.4501

64. maltohexaose transport via ABC system (MALTHXabc)
   ATP [cytosol] + Water [cytosol] + Maltohexaose [extracellular space] => ADP [cytosol] + proton [cytosol] + Maltohexaose [cytosol] + hydrogenphosphate [cytosol]
   Genes: (Aeromonas_bestiarum_S12_bc12__testmultiplegenomes.RAST.CDS.3246 or Aeromonas_bestiarum_S12_bc12__testmultiplegenomes.RAST.CDS.4543 or Aeromonas_bestiarum_S12_bc12__testmultiplegenomes.RAST.CDS.4542) or Aeromonas_bestiarum_S12_bc12__testmultiplegenomes.RAST.CDS.2655

65. Maltotriose transport via ABC system (MALTTRabc), EC 3.6.3
   ATP [cytosol] + Water [cytosol] + maltotriose [extracellular space] => ADP [cytosol] + proton [cytosol] + maltotriose [cytosol] + hydrogenphosphate [cytosol]
   Genes: (Aeromonas_bestiarum_S12_bc12__testmultiplegenomes.RAST.CDS.4543 or Aeromonas_bestiarum_S12_bc12__testmultiplegenomes.RAST.CDS.3246 or Aeromonas_bestiarum_S12_bc12__testmultiplegenomes.RAST.CDS.4542) or Aeromonas_bestiarum_S12_bc12__testmultiplegenomes.RAST.CDS.2655

66. maltose transport via ABC system (MALTabc), EC 3.6.3.19
   ATP [cytosol] + Water [cytosol] + Maltose [extracellular space] => ADP [cytosol] + proton [cytosol] + Maltose [cytosol] + hydrogenphosphate [cytosol]
   Genes: Aeromonas_bestiarum_S12_bc12__testmultiplegenomes.RAST.CDS.2658 or Aeromonas_bestiarum_S12_bc12__testmultiplegenomes.RAST.CDS.220 or (Aeromonas_bestiarum_S12_bc12__testmultiplegenomes.RAST.CDS.4543 or Aeromonas_bestiarum_S12_bc12__testmultiplegenomes.RAST.CDS.3246 or Aeromonas_bestiarum_S12_bc12__testmultiplegenomes.RAST.CDS.4542) or Aeromonas_bestiarum_S12_bc12__testmultiplegenomes.RAST.CDS.2657 or Aeromonas_bestiarum_S12_bc12__testmultiplegenomes.RAST.CDS.221 or Aeromonas_bestiarum_S12_bc12__testmultiplegenomes.RAST.CDS.2655 or Aeromonas_bestiarum_S12_bc12__testmultiplegenomes.RAST.CDS.2656

67. maltose transport via PEP:Pyr PTS (MALTpts)
   Maltose [extracellular space] + Phosphoenolpyruvate [cytosol] => Maltose 6-phosphate [cytosol] + Pyruvate [cytosol]
   Genes: (Aeromonas_bestiarum_S12_bc12__testmultiplegenomes.RAST.CDS.3246 or Aeromonas_bestiarum_S12_bc12__testmultiplegenomes.RAST.CDS.4543 or Aeromonas_bestiarum_S12_bc12__testmultiplegenomes.RAST.CDS.4542) or Aeromonas_bestiarum_S12_bc12__testmultiplegenomes.RAST.CDS.1219 or Aeromonas_bestiarum_S12_bc12__testmultiplegenomes.RAST.CDS.2944 or Aeromonas_bestiarum_S12_bc12__testmultiplegenomes.RAST.CDS.2944

68. L-malate reversible transport via proton symport (MALt2r)
   proton [extracellular space] + L-malate [extracellular space] <=> proton [cytosol] + L-malate [cytosol]
   Genes: (Aeromonas_bestiarum_S12_bc12__testmultiplegenomes.RAST.CDS.3170 or Aeromonas_bestiarum_S12_bc12__testmultiplegenomes.RAST.CDS.3171 or Aeromonas_bestiarum_S12_bc12__testmultiplegenomes.RAST.CDS.3169) or Aeromonas_bestiarum_S12_bc12__testmultiplegenomes.RAST.CDS.2861 or Aeromonas_bestiarum_S12_bc12__testmultiplegenomes.RAST.CDS.3605